UDP-alpha-D-glucuronate biosynthesis in Syntrophobacter fumaroxidans MPOB

Class: Nucleotide-sugar biosynthesis. Proteins placed by automatic annotation (unreviewed entries).

Sub-pathway: UDP-alpha-D-glucuronate from UDP-alpha-D-glucose
Step 1 of 1: UDP-glucose 6-dehydrogenase (EC 1.1.1.22). Genes: Sfum_3370 (A0LNP1)
  UDP-alpha-D-glucose + 2 NAD(+) + H2O = UDP-alpha-D-glucuronate + 2 NADH + 3 H(+) [RHEA:23596]
